Organism: Syntrophothermus lipocalidus DSM 12680, genome GCF_000092405.1 (Clostridia); 10 of 18 orthologous groups of one pathway present.

- GpsA, Glycerol-3-phosphate dehydrogenase (COG0240; EC 1.1.1.94): SLIP_RS07295 (WP_013175636.1, 343 aa)
- PksG, 3-hydroxy-3-methylglutaryl CoA synthase (COG3425; EC 2.3.3.10): SLIP_RS06125 (WP_013175412.1, 470 aa)
- LldD, Isopentenyl-diphosphate delta-isomerase (COG1304; EC 5.3.3.2): SLIP_RS07345 (WP_013175646.1, 349 aa)
- Dxr, 1-deoxy-D-xylulose 5-phosphate reductoisomerase (COG0743; EC 1.1.1.267): SLIP_RS04900 (WP_041432742.1, 381 aa)
- IspA, Geranylgeranyl pyrophosphate synthase (COG0142; EC 2.5.1.10): SLIP_RS02105 (WP_013174619.1, 301 aa), SLIP_RS06600 (WP_013175500.1, 345 aa), SLIP_RS07120 (WP_013175601.1, 322 aa)
- IspD, 2-C-methyl-D-erythritol 4-phosphate cytidylyltransferase (COG1211; EC 2.7.7.60): SLIP_RS11235 (WP_013176406.1, 236 aa)
- IspE, 4-diphosphocytidyl-2-C-methyl-D-erythritol 2-phosphate synthase (COG1947; EC 2.7.1.148): SLIP_RS00530 (WP_013174305.1, 339 aa)
- IspF, 2-C-methyl-D-erythritol 2,4-cyclodiphosphate synthase (COG0245; EC 4.6.1.12): SLIP_RS11230 (WP_041433696.1, 158 aa)
- IspG, 4-hydroxy-3-methylbut-2-enyl diphosphate synthase IspG/GcpE (COG0821; EC 1.17.7.1;EC 1.17.7.3): SLIP_RS04910 (WP_041432745.1, 358 aa)
- IspH, 4-Hydroxy-3-methylbut-2-enyl diphosphate reductase IspH (COG0761; EC 1.17.7.4): SLIP_RS07360 (WP_148216542.1, 663 aa)
Not found in this genome: GlpA (COG0578), DAK1 (COG2376), GldA (COG0371), HMG1 (COG1257), ERG12 (COG1577), ERG8 (COG3890), MVD1 (COG3407), Idi (COG1443)

Pathway or system: Isoprenoid biosynthesis.
